Target: GRM5
Organism: Homo sapiens
Evidence: text mining, prediction, high-throughput screens or automatic expansion of pathway diagrams; not curated as such by hand
Identifier: P41594
Protein name: Metabotropic glutamate receptor 5

Text-mined or predicted regulation:
CDK1 (Cyclin-dependent kinase 1) acts on GRM5 [NetworKIN; PMID 17570479]
GSK3B (Glycogen synthase kinase-3 beta) acts on GRM5 [NetworKIN; PMID 17570479]
MAPK10 (Mitogen-activated protein kinase 10) acts on GRM5 [NetworKIN; PMID 17570479]
SGK1 (Serine/threonine-protein kinase Sgk1) acts on GRM5 [NetworKIN; PMID 17570479]
Transcription factors without a cited paper, each regulates transcription of GRM5: CREB1, POU2F1, POU3F2 [RegNetwork, TRED, DoRothEA confidence D]; CTCF, EGR1, ESR1, ETS1, GATA2, MITF, RUNX1, STAT1, TAL1 [PAZAR, DoRothEA confidence D]; NR1H3, OTX2 [ReMap, DoRothEA confidence D]
Phosphorylation at Ser135 by CDK1 [KEA; PMID 17570479]; GSK3B [KEA; PMID 17570479]